# Pinene, camphor and geraniol degradation - Cronobacter dublinensis
KEGG pathway cdm00907
Organism: Cronobacter dublinensis (Prokaryotes > Bacteria > Enterobacteria > Cronobacter)
Projected from a reference pathway through KEGG orthologs, so not all of it need apply to this organism.
Class: Metabolism > Metabolism of terpenoids and polyketides

Reactions
  Geraniol => Geranial. Geraniol + NADP+ <=> Geranial + NADPH + H+ (R03581, EC 1.1.1.183). Catalysed by alcohol/geraniol dehydrogenase (NADP+): AFK67_02695.
  7-Methyl-3-oxo-6-octenoyl-CoA => 5-Methylhex-4-enoyl-CoA. 7-Methyl-3-oxo-6-octenoyl-CoA + CoA <=> 5-Methylhex-4-enoyl-CoA + Acetyl-CoA (R08091, EC 2.3.1.16). Catalysed by acetyl-CoA acyltransferase: fadA (AFK67_01530), fadI (AFK67_14455).
  (2E)-5-Methylhexa-2,4-dienoyl-CoA => 3-Hydroxy-5-methylhex-4-enoyl-CoA. (2E)-5-Methylhexa-2,4-dienoyl-CoA + H2O <=> 3-Hydroxy-5-methylhex-4-enoyl-CoA (R08093, EC 4.2.1.17). Catalysed by 3-hydroxyacyl-CoA dehydrogenase / enoyl-CoA hydratase / 3-hydroxybutyryl-CoA epimerase: fadJ (AFK67_14450); 3-hydroxyacyl-CoA dehydrogenase / enoyl-CoA hydratase / 3-hydroxybutyryl-CoA epimerase / enoyl-CoA isomerase: fadB (AFK67_01535).
  3-Hydroxy-5-methylhex-4-enoyl-CoA => 5-Methyl-3-oxo-4-hexenoyl-CoA. 3-Hydroxy-5-methylhex-4-enoyl-CoA + NAD+ <=> 5-Methyl-3-oxo-4-hexenoyl-CoA + NADH + H+ (R08094, EC 1.1.1.35). Catalysed by 3-hydroxyacyl-CoA dehydrogenase / enoyl-CoA hydratase / 3-hydroxybutyryl-CoA epimerase: fadJ; 3-hydroxyacyl-CoA dehydrogenase / enoyl-CoA hydratase / 3-hydroxybutyryl-CoA epimerase / enoyl-CoA isomerase: fadB.
  5-Methyl-3-oxo-4-hexenoyl-CoA => 3-Methylcrotonyl-CoA. 5-Methyl-3-oxo-4-hexenoyl-CoA + CoA <=> 3-Methylcrotonyl-CoA + Acetyl-CoA (R08095, EC 2.3.1.16). Catalysed by acetyl-CoA acyltransferase: fadA, fadI.
  cis-2-Methyl-5-isopropylhexa-2,5-dienoyl-CoA => 3-Hydroxy-2,6-dimethyl-5-methylene-heptanoyl-CoA. cis-2-Methyl-5-isopropylhexa-2,5-dienoyl-CoA + H2O <=> 3-Hydroxy-2,6-dimethyl-5-methylene-heptanoyl-CoA (R06411, EC 4.2.1.17). Catalysed by 3-hydroxyacyl-CoA dehydrogenase / enoyl-CoA hydratase / 3-hydroxybutyryl-CoA epimerase: fadJ; 3-hydroxyacyl-CoA dehydrogenase / enoyl-CoA hydratase / 3-hydroxybutyryl-CoA epimerase / enoyl-CoA isomerase: fadB.
  trans-2-Methyl-5-isopropylhexa-2,5-dienoyl-CoA => 3-Hydroxy-2,6-dimethyl-5-methylene-heptanoyl-CoA. trans-2-Methyl-5-isopropylhexa-2,5-dienoyl-CoA + H2O <=> 3-Hydroxy-2,6-dimethyl-5-methylene-heptanoyl-CoA (R06412, EC 4.2.1.17). Catalysed by 3-hydroxyacyl-CoA dehydrogenase / enoyl-CoA hydratase / 3-hydroxybutyryl-CoA epimerase: fadJ; 3-hydroxyacyl-CoA dehydrogenase / enoyl-CoA hydratase / 3-hydroxybutyryl-CoA epimerase / enoyl-CoA isomerase: fadB.
  Nerol => cis-Citral. Nerol + NADP+ <=> cis-Citral + NADPH + H+ (R08083, EC 1.1.1.183). Catalysed by alcohol/geraniol dehydrogenase (NADP+): AFK67_02695.
